Fatty acid oxidation in Psychrobacter glaciei
Subsystem of Psychrobacter_glaciei_A18_bc62_testmultiplegenomes (TheMEMOLab/SalmonMicrobialGenomeAtlas_SMGA), a genome-scale metabolic model of Psychrobacter glaciei. It holds 14 reactions and 10 genes.

1. acetyl-CoA C-acyltransferase (butanoyl-CoA) (r), EC 2.3.1.16, 2.3.1.9
   Acetyl-CoA + Butanoyl-CoA ⇌ 3-Oxohexanoyl-CoA + CoA  (cytosol)
   Genes: (Psychrobacter_glaciei_A18_bc62__testmultiplegenomes.RAST.CDS.749 or Psychrobacter_glaciei_A18_bc62__testmultiplegenomes.RAST.CDS.42 or Psychrobacter_glaciei_A18_bc62__testmultiplegenomes.RAST.CDS.2349 or Psychrobacter_glaciei_A18_bc62__testmultiplegenomes.RAST.CDS.903) or (Psychrobacter_glaciei_A18_bc62__testmultiplegenomes.RAST.CDS.2349 or Psychrobacter_glaciei_A18_bc62__testmultiplegenomes.RAST.CDS.749 or Psychrobacter_glaciei_A18_bc62__testmultiplegenomes.RAST.CDS.1493)

2. acetyl-CoA C-acyltransferase (hexanoyl-CoA) (r), EC 2.3.1.9
   Acetyl-CoA + Hexanoyl-CoA (n-C6:0CoA) ⇌ 3-Oxooctanoyl-CoA + CoA  (cytosol)
   Genes: Psychrobacter_glaciei_A18_bc62__testmultiplegenomes.RAST.CDS.42 or Psychrobacter_glaciei_A18_bc62__testmultiplegenomes.RAST.CDS.749 or Psychrobacter_glaciei_A18_bc62__testmultiplegenomes.RAST.CDS.903 or Psychrobacter_glaciei_A18_bc62__testmultiplegenomes.RAST.CDS.2349

3. acetyl-CoA C-acyltransferase (octanoyl-CoA) (r), EC 2.3.1.16, 2.3.1.9
   Acetyl-CoA + Octanoyl-CoA (n-C8:0CoA) ⇌ 3-Oxodecanoyl-CoA + CoA  (cytosol)
   Genes: (Psychrobacter_glaciei_A18_bc62__testmultiplegenomes.RAST.CDS.42 or Psychrobacter_glaciei_A18_bc62__testmultiplegenomes.RAST.CDS.749 or Psychrobacter_glaciei_A18_bc62__testmultiplegenomes.RAST.CDS.2349 or Psychrobacter_glaciei_A18_bc62__testmultiplegenomes.RAST.CDS.903) or (Psychrobacter_glaciei_A18_bc62__testmultiplegenomes.RAST.CDS.2349 or Psychrobacter_glaciei_A18_bc62__testmultiplegenomes.RAST.CDS.903 or Psychrobacter_glaciei_A18_bc62__testmultiplegenomes.RAST.CDS.749 or Psychrobacter_glaciei_A18_bc62__testmultiplegenomes.RAST.CDS.42)

4. acetyl-CoA C-acyltransferase (decanoyl-CoA) (r), EC 2.3.1.9
   Acetyl-CoA + Decanoyl-CoA (n-C10:0CoA) ⇌ 3-Oxododecanoyl-CoA + CoA  (cytosol)
   Genes: (Psychrobacter_glaciei_A18_bc62__testmultiplegenomes.RAST.CDS.903 or Psychrobacter_glaciei_A18_bc62__testmultiplegenomes.RAST.CDS.2349 or Psychrobacter_glaciei_A18_bc62__testmultiplegenomes.RAST.CDS.749 or Psychrobacter_glaciei_A18_bc62__testmultiplegenomes.RAST.CDS.42) or (Psychrobacter_glaciei_A18_bc62__testmultiplegenomes.RAST.CDS.903 or Psychrobacter_glaciei_A18_bc62__testmultiplegenomes.RAST.CDS.2349 or Psychrobacter_glaciei_A18_bc62__testmultiplegenomes.RAST.CDS.42 or Psychrobacter_glaciei_A18_bc62__testmultiplegenomes.RAST.CDS.749)

5. acetyl-CoA C-acyltransferase (dodecanoyl-CoA) (r), EC 2.3.1.16, 2.3.1.9
   Acetyl-CoA + Dodecanoyl-CoA (n-C12:0CoA) ⇌ 3-Oxotetradecanoyl-CoA + CoA  (cytosol)
   Genes: (Psychrobacter_glaciei_A18_bc62__testmultiplegenomes.RAST.CDS.903 or Psychrobacter_glaciei_A18_bc62__testmultiplegenomes.RAST.CDS.2349 or Psychrobacter_glaciei_A18_bc62__testmultiplegenomes.RAST.CDS.749 or Psychrobacter_glaciei_A18_bc62__testmultiplegenomes.RAST.CDS.42) or (Psychrobacter_glaciei_A18_bc62__testmultiplegenomes.RAST.CDS.42 or Psychrobacter_glaciei_A18_bc62__testmultiplegenomes.RAST.CDS.749 or Psychrobacter_glaciei_A18_bc62__testmultiplegenomes.RAST.CDS.903 or Psychrobacter_glaciei_A18_bc62__testmultiplegenomes.RAST.CDS.2349)

6. acetyl-CoA C-acyltransferase (tetradecanoyl-CoA) (r), EC 2.3.1.155, 2.3.1.16, 2.3.1.9
   Acetyl-CoA + Tetradecanoyl-CoA (n-C14:0CoA) ⇌ 3-oxopalmitoyl-CoA(4-) + CoA  (cytosol)
   Genes: Psychrobacter_glaciei_A18_bc62__testmultiplegenomes.RAST.CDS.2349 or Psychrobacter_glaciei_A18_bc62__testmultiplegenomes.RAST.CDS.903 or Psychrobacter_glaciei_A18_bc62__testmultiplegenomes.RAST.CDS.42 or Psychrobacter_glaciei_A18_bc62__testmultiplegenomes.RAST.CDS.749

7. Acetyl Coenzyme A Carboxylase, EC 6.4.1.2
   Acetyl-CoA + ATP + Bicarbonate → ADP + H+ + Malonyl-CoA + phosphate  (cytosol)
   Genes: Psychrobacter_glaciei_A18_bc62__testmultiplegenomes.RAST.CDS.2496 or Psychrobacter_glaciei_A18_bc62__testmultiplegenomes.RAST.CDS.2072

8. Malonyl Coenzyme A-Acp Transacylase, EC 2.3.1.-, 2.3.1.0, 2.3.1.39
   acyl carrier protein + Malonyl-CoA ⇌ CoA + Malonyl-[acyl-carrier protein]  (cytosol)
   Genes: Psychrobacter_glaciei_A18_bc62__testmultiplegenomes.RAST.CDS.2006 or Psychrobacter_glaciei_A18_bc62__testmultiplegenomes.RAST.CDS.2008

9. Acetyl Coenzyme A Acp Transacylase, EC 2.3.1.-, 2.3.1.179, 2.3.1.180
   acyl carrier protein + Acetyl-CoA ⇌ Acetyl-ACP + CoA  (cytosol)
   Genes: Psychrobacter_glaciei_A18_bc62__testmultiplegenomes.RAST.CDS.2006

10. fatty-acid-CoA thioesterase (dodecanoate), EC 3.1.2.2
   Dodecanoyl-CoA (n-C12:0CoA) + H2O → CoA + laurate + H+  (cytosol)
   Genes: Psychrobacter_glaciei_A18_bc62__testmultiplegenomes.RAST.CDS.2968

11. fatty-acid-CoA thioesterase (tetradecenoate)
   H2O + Tetradecenoyl-CoA (n-C14:1CoA) → CoA + H+ + tetradecenoate (n-C14:1)  (cytosol)
   Genes: Psychrobacter_glaciei_A18_bc62__testmultiplegenomes.RAST.CDS.2968

12. fatty-acid-CoA thioesterase (hexadecanoate), EC 3.1.2.2, 3.1.2.22
   H2O + Palmitoyl-CoA (n-C16:0CoA) → CoA + H+ + Hexadecanoate (n-C16:0)  (cytosol)
   Genes: Psychrobacter_glaciei_A18_bc62__testmultiplegenomes.RAST.CDS.2968

13. fatty-acid-CoA thioesterase (octadecanoate), EC 3.1.2.2
   H2O + Stearoyl-CoA (n-C18:0CoA) → CoA + H+ + octadecanoate (n-C18:0)  (cytosol)
   Genes: Psychrobacter_glaciei_A18_bc62__testmultiplegenomes.RAST.CDS.2968

14. fatty-acid-CoA thioesterase (tetradecanoate)
   H2O + Tetradecanoyl-CoA (n-C14:0CoA) → CoA + H+ + tetradecanoate (n-C14:0)  (cytosol)
   Genes: Psychrobacter_glaciei_A18_bc62__testmultiplegenomes.RAST.CDS.2968

Genes: Psychrobacter_glaciei_A18_bc62__testmultiplegenomes.RAST.CDS.749, Psychrobacter_glaciei_A18_bc62__testmultiplegenomes.RAST.CDS.42, Psychrobacter_glaciei_A18_bc62__testmultiplegenomes.RAST.CDS.2349, Psychrobacter_glaciei_A18_bc62__testmultiplegenomes.RAST.CDS.903, Psychrobacter_glaciei_A18_bc62__testmultiplegenomes.RAST.CDS.1493, Psychrobacter_glaciei_A18_bc62__testmultiplegenomes.RAST.CDS.2496, Psychrobacter_glaciei_A18_bc62__testmultiplegenomes.RAST.CDS.2072, Psychrobacter_glaciei_A18_bc62__testmultiplegenomes.RAST.CDS.2006, Psychrobacter_glaciei_A18_bc62__testmultiplegenomes.RAST.CDS.2968, Psychrobacter_glaciei_A18_bc62__testmultiplegenomes.RAST.CDS.2008